# Teichoic acid biosynthesis - Euzebyella marina
KEGG pathway emar00552
Organism: Euzebyella marina (Prokaryotes > Bacteria > Bacteroidota > Euzebyella)
Derived from the reference map by orthology, which does not show that the pathway is active here.
Class: Metabolism > Glycan biosynthesis and metabolism

Reactions
- di-trans,poly-cis-Undecaprenyl diphosphate => di-trans,poly-cis-Undecaprenyl phosphate. di-trans,poly-cis-Undecaprenyl diphosphate + H2O <=> di-trans,poly-cis-Undecaprenyl phosphate + Orthophosphate (R05627, EC 3.6.1.27). Catalysed by undecaprenyl-diphosphatase: D1013_19550; undecaprenyl-diphosphatase: D1013_15565.
- UDP-N-acetyl-D-glucosamine + di-trans,poly-cis-Undecaprenyl phosphate => N-Acetyl-alpha-D-glucosaminyl-diphospho-ditrans,octacis-undecaprenol. UDP-N-acetyl-D-glucosamine + di-trans,poly-cis-Undecaprenyl phosphate <=> N-Acetyl-alpha-D-glucosaminyl-diphospho-ditrans,octacis-undecaprenol + UMP (R12859, EC 2.7.8.33). Catalysed by UDP-GlcNAc:undecaprenyl-phosphate/decaprenyl-phosphate GlcNAc-1-phosphate transferase: D1013_01225.
- N-Acetyl-alpha-D-glucosaminyl-diphospho-ditrans,octacis-undecaprenol + UDP-N-acetyl-D-mannosamine => N-Acetyl-beta-D-mannosaminyl-(1->4)-N-acetyl-alpha-D-glucosaminyl-diphospho-ditrans,octacis-undecaprenol. UDP-N-acetyl-D-mannosamine + N-Acetyl-alpha-D-glucosaminyl-diphospho-ditrans,octacis-undecaprenol <=> N-Acetyl-beta-D-mannosaminyl-(1->4)-N-acetyl-alpha-D-glucosaminyl-diphospho-ditrans,octacis-undecaprenol + UDP (R06129, EC 2.4.1.187). Catalysed by N-acetylglucosaminyldiphosphoundecaprenol N-acetyl-beta-D-mannosaminyltransferase: D1013_04400, D1013_01190.
